Organism: Acidihalobacter ferrooxydans. Proteins placed by automatic annotation (unreviewed entries).

Sub-pathway: L-threonine from L-aspartate
Step 1 of 5: aspartate kinase (EC 2.7.2.4). Genes: BW247_03330 (A0A1P8UEG5)
  L-aspartate + ATP = 4-phospho-L-aspartate + ADP [RHEA:23776]
Step 2 of 5: aspartate-semialdehyde dehydrogenase (EC 1.2.1.11). Genes: asd (BW247_09810, A0A1P8UHP7)
  L-aspartate 4-semialdehyde + phosphate + NADP(+) = 4-phospho-L-aspartate + NADPH + H(+) [RHEA:24284]
Step 3 of 5: homoserine dehydrogenase (EC 1.1.1.3). Genes: BW247_10340 (A0A1P8UI08)
  L-homoserine + NAD(+) = L-aspartate 4-semialdehyde + NADH + H(+) [RHEA:15757]
Step 4 of 5: homoserine kinase (EC 2.7.1.39). Genes: thrB (BW247_00280, A0A1P8UCZ6)
  L-homoserine + ATP = O-phospho-L-homoserine + ADP + H(+) [RHEA:13985]
Step 5 of 5: threonine synthase (EC 4.2.3.1). Genes: BW247_11395 (A0A1P8UIF4)
  O-phospho-L-homoserine + H2O = L-threonine + phosphate [RHEA:10840]

Pathway: L-threonine biosynthesis (amino-acid biosynthesis) in Acidihalobacter ferrooxydans.
